Organism: Spirodela polyrhiza
Source: MapMan bin assignment (MapMan store resource 545)

Genes assigned to this bin (1):
- spipo15g0009400

MapMan bin: Carbohydrate metabolism > plastidial glycolysis > phosphoglycerate mutase
Identifier: 3.12.6
Parent bin: Carbohydrate metabolism > plastidial glycolysis
